A KEGG organism pathway
Organism: Exiguobacterium antarcticum (Prokaryotes > Bacteria > Bacilli > Exiguobacterium)
Projected from a reference pathway through KEGG orthologs, so not all of it need apply to this organism.

Reaction sequence 1:
(1) L-Valine <=> 3-Methyl-2-oxobutanoic acid. L-Valine + 2-Oxoglutarate <=> 3-Methyl-2-oxobutanoic acid + L-Glutamate (R01214, EC 2.6.1.42). Catalysed by branched-chain amino acid aminotransferase: ilvK (Eab7_0467).
(2) 3-Methyl-2-oxobutanoic acid => 2-Dehydropantoate. 5,10-Methylenetetrahydrofolate + 3-Methyl-2-oxobutanoic acid + H2O <=> Tetrahydrofolate + 2-Dehydropantoate (R01226, EC 2.1.2.11). Catalysed by 3-methyl-2-oxobutanoate hydroxymethyltransferase: panB (Eab7_1630).
(3) 2-Dehydropantoate <=> (R)-Pantoate. (R)-Pantoate + NADP+ <=> 2-Dehydropantoate + NADPH + H+ (R02472, EC 1.1.1.169). Catalysed by 2-dehydropantoate 2-reductase: panE (Eab7_1822), Eab7_2804.
(4) New starting compound: L-Aspartate => beta-Alanine. L-Aspartate <=> beta-Alanine + CO2 (R00489, EC 4.1.1.11). Catalysed by aspartate 1-decarboxylase: panD (Eab7_1628).
(5) (R)-Pantoate + beta-Alanine => Pantothenate. ATP + (R)-Pantoate + beta-Alanine <=> AMP + Diphosphate + Pantothenate (R02473, EC 6.3.2.1). Catalysed by pantoate--beta-alanine ligase: panC (Eab7_1629).

Reaction sequence 2:
(1) Pantothenate => D-4'-Phosphopantothenate. ATP + Pantothenate <=> ADP + D-4'-Phosphopantothenate (R03018, EC 2.7.1.33). Catalysed by type III pantothenate kinase: coaX (Eab7_0054).
(2) D-4'-Phosphopantothenate => (R)-4'-Phosphopantothenoyl-L-cysteine. CTP + D-4'-Phosphopantothenate + L-Cysteine <=> CMP + Diphosphate + (R)-4'-Phosphopantothenoyl-L-cysteine (R04231, EC 6.3.2.5). Catalysed by phosphopantothenoylcysteine decarboxylase / phosphopantothenate---cysteine ligase: coaBC (Eab7_1778).
(3) (R)-4'-Phosphopantothenoyl-L-cysteine => Pantetheine 4'-phosphate. (R)-4'-Phosphopantothenoyl-L-cysteine <=> Pantetheine 4'-phosphate + CO2 (R03269, EC 4.1.1.36). Catalysed by phosphopantothenoylcysteine decarboxylase / phosphopantothenate---cysteine ligase: coaBC.
(4) Pantetheine 4'-phosphate <=> Dephospho-CoA. ATP + Pantetheine 4'-phosphate <=> Diphosphate + Dephospho-CoA (R03035, EC 2.7.7.3). Catalysed by pantetheine-phosphate adenylyltransferase: coaD (Eab7_1826).
(5) Dephospho-CoA => CoA. ATP + Dephospho-CoA <=> ADP + CoA (R00130, EC 2.7.1.24). Catalysed by dephospho-CoA kinase: coaE (Eab7_2046).

Further reactions:
3-Aminopropanal => beta-Alanine. 3-Aminopropanal + NAD+ + H2O <=> beta-Alanine + NADH + H+ (R00904, EC 1.2.1.3). Catalysed by aldehyde dehydrogenase (NAD+): Eab7_0565, dhaS (Eab7_0371).
CoA + Apo-[acyl-carrier protein] => Acyl-carrier protein + Adenosine 3',5'-bisphosphate. CoA + Apo-[acyl-carrier protein] <=> Adenosine 3',5'-bisphosphate + Acyl-carrier protein (R01625, EC 2.7.8.7). Catalysed by holo-[acyl-carrier protein] synthase: acpS (Eab7_2620).
Pyruvate => (S)-2-Acetolactate. (S)-2-Acetolactate + CO2 <=> 2 Pyruvate (R00226, EC 2.2.1.6). Catalysed by acetolactate synthase I/II/III large subunit: Eab7_0247, alsS (Eab7_2107).
Pantetheine => Pantetheine 4'-phosphate. ATP + Pantetheine <=> ADP + Pantetheine 4'-phosphate (R02971, EC 2.7.1.33). Catalysed by type III pantothenate kinase: coaX.
N-((R)-Pantothenoyl)-L-cysteine => (R)-4'-Phosphopantothenoyl-L-cysteine. ATP + N-((R)-Pantothenoyl)-L-cysteine <=> ADP + (R)-4'-Phosphopantothenoyl-L-cysteine (R04391, EC 2.7.1.33). Catalysed by type III pantothenate kinase: coaX.

The pathway described above: Pantothenate and CoA biosynthesis - Exiguobacterium antarcticum
KEGG pathway ean00770
Class: Metabolism > Metabolism of cofactors and vitamins

Modules complete in this genome:
Pantothenate biosynthesis, valine/L-aspartate => pantothenate (M00119)
Coenzyme A biosynthesis, pantothenate => CoA (M00120)
